MapMan bin: Protein biosynthesis > ribosome biogenesis > rRNA maturation > ITS2 rRNA removal > polynucleotide kinase *(GRC3)
Species: Solanum tuberosum
Database: MapMan bin assignment (Mercator4 v7, UniTato)
Identifier: 17.1.1.8.2
Parent bin: Protein biosynthesis > ribosome biogenesis > rRNA maturation > ITS2 rRNA removal

Genes assigned to this bin (1):
- Soltu.DM.03G027530
